# Flavonoid biosynthesis - Apium graveolens (celery)
KEGG pathway agrv00941
Organism: Apium graveolens (celery) (Eukaryotes > Plants > Eudicots > Parsley family)
Projected from a reference pathway through KEGG orthologs, so not all of it need apply to this organism.
Only part of this genome's gene assignments is listed here.
Class: Metabolism > Biosynthesis of other secondary metabolites

Flavonoids are a major class of plant secondary metabolites that serves a multitude of functions including pigments and antioxidant activity. Flavonoids are synthesized from phenylpropanoid derivatives by condensation with malonyl-CoA. For example, condensation of p-coumaroyl-CoA (C6-C3) with three malonyl-CoA (C3) molecules results in naringenin chalcone with a diphenylpropane (C6-C3-C6) unit, which is converted to naringenin with the flavone (2-phenylchromen-4-one) backbone by conjugate ring closure. These and further modifications yield a variety of structural forms including chalcones, flavanones, dihyroflavonols, and flavans, anthocyanins, flavones and flavonols, and isoflavonoids.

## Flavonoid biosynthesis, naringenin => pelargonidin (module M00138, complete in this genome)
Step 1: Naringenin => Dihydrokaempferol. Naringenin + 2-Oxoglutarate + Oxygen <=> Dihydrokaempferol + Succinate + CO2 (R02444, EC 1.14.11.9). Catalysed by naringenin 3-dioxygenase: 141720833.
Step 2: Dihydrokaempferol => cis-3,4-Leucopelargonidin. Reaction R03123.
Step 3: cis-3,4-Leucopelargonidin => Pelargonidin. cis-3,4-Leucopelargonidin + 2-Oxoglutarate + Oxygen <=> Pelargonidin + Succinate + CO2 + 2 H2O (R04276, EC 1.14.20.4). Catalysed by anthocyanidin synthase: 141664139.

## Flavanone biosynthesis, p-coumaroyl-CoA => liquiritigenin (module M00940, partly present)
Step 1: p-Coumaroyl-CoA => Isoliquiritigenin. p-Coumaroyl-CoA + 3 Malonyl-CoA + NADPH + H+ <=> Isoliquiritigenin + 4 CoA + 3 CO2 + NADP+ + H2O (R06568, EC 2.3.1.170). Catalysed by chalcone synthase: 141671279.
Step 2: Isoliquiritigenin <=> Liquiritigenin (R06556, EC 5.5.1.6). Catalysed by chalcone isomerase: 141707738.

## Further reactions
Naringenin => Eriodictyol. Naringenin + [Reduced NADPH---hemoprotein reductase] + Oxygen <=> Eriodictyol + [Oxidized NADPH---hemoprotein reductase] + H2O (R02442, EC 1.14.14.82). Catalysed by flavonoid 3'-monooxygenase: 141700501.
Eriodictyol => Luteolin. Eriodictyol + 2-Oxoglutarate + Oxygen <=> Luteolin + Succinate + CO2 + H2O (R03590, EC 1.14.20.5). Catalysed by flavone synthase I: 141672657, 141720838.
Eriodictyol => Taxifolin. Eriodictyol + 2-Oxoglutarate + Oxygen <=> Taxifolin + Succinate + CO2 (R03640, EC 1.14.11.9). Catalysed by naringenin 3-dioxygenase: 141720833.
Leucocyanidin => Cyanidin. Cyanidin + Succinate + CO2 + 2 H2O <=> Leucocyanidin + 2-Oxoglutarate + Oxygen + H+ (R05036, EC 1.14.20.4). Catalysed by anthocyanidin synthase: 141664139.
Leucocyanidin => Taxifolin. Leucocyanidin + 2-Oxoglutarate + Oxygen <=> Taxifolin + Succinate + CO2 + H2O (R05723, EC 1.14.20.4). Catalysed by anthocyanidin synthase: 141664139.
Leucodelphinidin => Delphinidin. Delphinidin + Succinate + CO2 + 2 H2O <=> Leucodelphinidin + 2-Oxoglutarate + Oxygen + H+ (R05037, EC 1.14.20.4). Catalysed by anthocyanidin synthase: 141664139.
Pentahydroxyflavanone => Dihydromyricetin. Pentahydroxyflavanone + 2-Oxoglutarate + Oxygen <=> Dihydromyricetin + Succinate + CO2 (R05039, EC 1.14.11.9). Catalysed by naringenin 3-dioxygenase: 141720833.
Pentahydroxyflavanone => Tricetin. Pentahydroxyflavanone + 2-Oxoglutarate + Oxygen <=> Tricetin + Succinate + CO2 + H2O (R06551, EC 1.14.20.5). Catalysed by flavone synthase I: 141672657, 141720838.
Naringenin => Apigenin. Naringenin + 2-Oxoglutarate + Oxygen <=> Apigenin + Succinate + CO2 + H2O (R02445, EC 1.14.20.5). Catalysed by flavone synthase I: 141672657, 141720838.
Apigenin => Luteolin. Apigenin + [Reduced NADPH---hemoprotein reductase] + Oxygen <=> Luteolin + [Oxidized NADPH---hemoprotein reductase] + H2O (R06537, EC 1.14.14.82). Catalysed by flavonoid 3'-monooxygenase: 141700501.
Dihydrokaempferol => Taxifolin. Dihydrokaempferol + [Reduced NADPH---hemoprotein reductase] + Oxygen <=> Taxifolin + [Oxidized NADPH---hemoprotein reductase] + H2O (R03124, EC 1.14.14.82). Catalysed by flavonoid 3'-monooxygenase: 141700501.
Kaempferol => Quercetin. Kaempferol + [Reduced NADPH---hemoprotein reductase] + Oxygen <=> Quercetin + [Oxidized NADPH---hemoprotein reductase] + H2O (R06538, EC 1.14.14.82). Catalysed by flavonoid 3'-monooxygenase: 141700501.
cis-3,4-Leucopelargonidin => Dihydrokaempferol. cis-3,4-Leucopelargonidin + 2-Oxoglutarate + Oxygen <=> Dihydrokaempferol + Succinate + CO2 + H2O (R06540, EC 1.14.20.4). Catalysed by anthocyanidin synthase: 141664139.
p-Coumaroyl-CoA => Naringenin chalcone. p-Coumaroyl-CoA + 3 Malonyl-CoA <=> Naringenin chalcone + 4 CoA + 3 CO2 (R01613, EC 2.3.1.74). Catalysed by chalcone synthase: 141671279.
Naringenin chalcone => Naringenin. Naringenin <=> Naringenin chalcone (R02446, EC 5.5.1.6). Catalysed by chalcone isomerase: 141707738.
p-Coumaroyl-CoA => 4-Coumaroylshikimate. p-Coumaroyl-CoA + Shikimate <=> CoA + 4-Coumaroylshikimate (R02416, EC 2.3.1.133). Catalysed by shikimate O-hydroxycinnamoyltransferase: 141670379, 141675228.
5-O-Caffeoylshikimic acid => Caffeoyl-CoA. 5-O-Caffeoylshikimic acid + CoA <=> Caffeoyl-CoA + Shikimate (R07433, EC 2.3.1.133). Catalysed by shikimate O-hydroxycinnamoyltransferase: 141670379, 141675228.
Feruloyl-CoA => Homoeriodictyol chalcone. Feruloyl-CoA + 3 Malonyl-CoA <=> Homoeriodictyol chalcone + 4 CoA + 3 CO2 (R07989, EC 2.3.1.74). Catalysed by chalcone synthase: 141671279.
Caffeoyl-CoA => Eriodictyol chalcone. Caffeoyl-CoA + 3 Malonyl-CoA <=> Eriodictyol chalcone + 4 CoA + 3 CO2 (R07988, EC 2.3.1.74). Catalysed by chalcone synthase: 141671279.
p-Coumaroyl-CoA => p-Coumaroyl quinic acid. p-Coumaroyl-CoA + Quinate <=> CoA + p-Coumaroyl quinic acid (R07432, EC 2.3.1.133). Catalysed by shikimate O-hydroxycinnamoyltransferase: 141670379, 141675228.
Chlorogenate => Caffeoyl-CoA. Caffeoyl-CoA + Quinate <=> CoA + Chlorogenate (R01945, EC 2.3.1.133). Catalysed by shikimate O-hydroxycinnamoyltransferase: 141670379, 141675228.
Dihydro-4-coumaroyl-CoA => Phloretin. Dihydro-4-coumaroyl-CoA + 3 Malonyl-CoA <=> Phloretin + 4 CoA + 3 CO2 (R12117, EC 2.3.1.74). Catalysed by chalcone synthase: 141671279.
Butein <=> Butin (R07995, EC 5.5.1.6). Catalysed by chalcone isomerase: 141707738.
Butin => Fustin. Butin + 2-Oxoglutarate + Oxygen <=> Fustin + Succinate + CO2 (R07997, EC 1.14.11.9). Catalysed by naringenin 3-dioxygenase: 141720833.
Liquiritigenin => 7,4'-Dihydroxyflavone. Liquiritigenin + 2-Oxoglutarate + Oxygen <=> 7,4'-Dihydroxyflavone + Succinate + CO2 + H2O (R07712, EC 1.14.20.5). Catalysed by flavone synthase I: 141672657, 141720838.
Liquiritigenin => Garbanzol. Liquiritigenin + 2-Oxoglutarate + Oxygen <=> Garbanzol + Succinate + CO2 (R07996, EC 1.14.11.9). Catalysed by naringenin 3-dioxygenase: 141720833.
Garbanzol => Fustin. Garbanzol + [Reduced NADPH---hemoprotein reductase] + Oxygen <=> Fustin + [Oxidized NADPH---hemoprotein reductase] + H2O (R08032, EC 1.14.14.82). Catalysed by flavonoid 3'-monooxygenase: 141700501.
Liquiritigenin => Butin. Liquiritigenin + [Reduced NADPH---hemoprotein reductase] + Oxygen <=> Butin + [Oxidized NADPH---hemoprotein reductase] + H2O (R08002, EC 1.14.14.82). Catalysed by flavonoid 3'-monooxygenase: 141700501.
Cinnamoyl-CoA => Pinocembrin chalcone. Cinnamoyl-CoA + 3 Malonyl-CoA <=> Pinocembrin chalcone + 4 CoA + 3 CO2 (R07987, EC 2.3.1.74). Catalysed by chalcone synthase: 141671279.
Pinocembrin chalcone <=> Pinocembrin (R07990, EC 5.5.1.6). Catalysed by chalcone isomerase: 141707738.
Pinocembrin => Pinobanksin. Pinocembrin + 2-Oxoglutarate + Oxygen <=> Pinobanksin + Succinate + CO2 (R07993, EC 1.14.11.9). Catalysed by naringenin 3-dioxygenase: 141720833.
Pinocembrin => Chrysin. Pinocembrin + 2-Oxoglutarate + Oxygen <=> Chrysin + Succinate + CO2 + H2O (R08081, EC 1.14.20.5). Catalysed by flavone synthase I: 141672657, 141720838.

## Modules complete in this genome
Flavanone biosynthesis, phenylalanine => naringenin (M00137)
Flavonoid biosynthesis, naringenin => pelargonidin (M00138)
